Pathway: Terpenoid backbone biosynthesis - Flammeovirga kamogawensis
KEGG pathway fka00900
Organism: Flammeovirga kamogawensis (Prokaryotes > Bacteria > Bacteroidota > Flammeovirga)
Genes are placed on KEGG's reference pathway by orthology. The organism may not use every step.
Class: Metabolism > Metabolism of terpenoids and polyketides

Terpenoids, also known as isoprenoids, are a large class of natural products consisting of isoprene (C5) units. There are two biosynthetic pathways, the mevalonate pathway and the non-mevalonate pathway or the MEP/DOXP pathway, for the terpenoid building blocks: isopentenyl diphosphate (IPP) and dimethylallyl diphosphate (DMAPP). The action of prenyltransferases then generates higher-order building blocks: geranyl diphosphate (GPP), farsenyl diphosphate (FPP), and geranylgeranyl diphosphate (GGPP), which are the precursors of monoterpenoids (C10), sesquiterpenoids (C15), and diterpenoids (C20), respectively. Condensation of these building blocks gives rise to the precursors of sterols (C30) and carotenoids (C40). The MEP/DOXP pathway is absent in higher animals and fungi, but in green plants the MEP/DOXP and mevalonate pathways co-exist in separate cellular compartments. The MEP/DOXP pathway, operating in the plastids, is responsible for the formation of essential oil monoterpenes and linalyl acetate, some sesquiterpenes, diterpenes, and carotenoids and phytol. The mevalonate pathway, operating in the cytosol, gives rise to triterpenes, sterols, and most sesquiterpenes.

## C5 isoprenoid biosynthesis, non-mevalonate pathway (module M00096, complete in this genome)
(1) D-Glyceraldehyde 3-phosphate + Pyruvate <=> 1-Deoxy-D-xylulose 5-phosphate. Pyruvate + D-Glyceraldehyde 3-phosphate <=> 1-Deoxy-D-xylulose 5-phosphate + CO2 (R05636, EC 2.2.1.7). Catalysed by 1-deoxy-D-xylulose-5-phosphate synthase: dxs (KM029_13200).
(2) 1-Deoxy-D-xylulose 5-phosphate => 2-C-Methyl-D-erythritol 4-phosphate. 2-C-Methyl-D-erythritol 4-phosphate + NADP+ <=> 1-Deoxy-D-xylulose 5-phosphate + NADPH + H+ (R05688, EC 1.1.1.267). Catalysed by 1-deoxy-D-xylulose-5-phosphate reductoisomerase: KM029_12240.
(3) 2-C-Methyl-D-erythritol 4-phosphate => 4-(Cytidine 5'-diphospho)-2-C-methyl-D-erythritol. 2-C-Methyl-D-erythritol 4-phosphate + CTP <=> 4-(Cytidine 5'-diphospho)-2-C-methyl-D-erythritol + Diphosphate (R05633, EC 2.7.7.60). Catalysed by 2-C-methyl-D-erythritol 4-phosphate cytidylyltransferase: KM029_13010.
(4) 4-(Cytidine 5'-diphospho)-2-C-methyl-D-erythritol => 2-Phospho-4-(cytidine 5'-diphospho)-2-C-methyl-D-erythritol. 4-(Cytidine 5'-diphospho)-2-C-methyl-D-erythritol + ATP <=> 2-Phospho-4-(cytidine 5'-diphospho)-2-C-methyl-D-erythritol + ADP (R05634, EC 2.7.1.148). Catalysed by 4-diphosphocytidyl-2-C-methyl-D-erythritol kinase: KM029_17725.
(5) 2-Phospho-4-(cytidine 5'-diphospho)-2-C-methyl-D-erythritol => 2-C-Methyl-D-erythritol 2,4-cyclodiphosphate. 2-Phospho-4-(cytidine 5'-diphospho)-2-C-methyl-D-erythritol <=> 2-C-Methyl-D-erythritol 2,4-cyclodiphosphate + CMP (R05637, EC 4.6.1.12). Catalysed by 2-C-methyl-D-erythritol 2,4-cyclodiphosphate synthase: ispF (KM029_01240).
(6) 2-C-Methyl-D-erythritol 2,4-cyclodiphosphate => 1-Hydroxy-2-methyl-2-butenyl 4-diphosphate. 2-C-Methyl-D-erythritol 2,4-cyclodiphosphate + 2 Reduced ferredoxin <=> 1-Hydroxy-2-methyl-2-butenyl 4-diphosphate + H2O + 2 Oxidized ferredoxin (R08689, EC 1.17.7.1). Catalysed by (E)-4-hydroxy-3-methylbut-2-enyl-diphosphate synthase: ispG (KM029_04435). Alternatively: 1-Hydroxy-2-methyl-2-butenyl 4-diphosphate + H2O + Oxidized flavodoxin <=> 2-C-Methyl-D-erythritol 2,4-cyclodiphosphate + Reduced flavodoxin (R10859, EC 1.17.7.3). Catalysed by (E)-4-hydroxy-3-methylbut-2-enyl-diphosphate synthase: ispG.
(7) 1-Hydroxy-2-methyl-2-butenyl 4-diphosphate => Isopentenyl diphosphate. 1-Hydroxy-2-methyl-2-butenyl 4-diphosphate + 2 Reduced ferredoxin + 2 H+ <=> Isopentenyl diphosphate + 2 Oxidized ferredoxin + H2O (R05884, EC 1.17.7.4). Catalysed by 4-hydroxy-3-methylbut-2-en-1-yl diphosphate reductase: KM029_05510.
(8) Isopentenyl diphosphate <=> Dimethylallyl diphosphate (R01123, EC 5.3.3.2). Catalysed by isopentenyl-diphosphate Delta-isomerase: idi (KM029_05575).

## C10-C20 isoprenoid biosynthesis, bacteria (module M00364, complete in this genome)
(1) Dimethylallyl diphosphate + Isopentenyl diphosphate => Geranyl diphosphate. Dimethylallyl diphosphate + Isopentenyl diphosphate <=> Diphosphate + Geranyl diphosphate (R01658, EC 2.5.1.1). Catalysed by geranylgeranyl diphosphate synthase, type II: KM029_09105.
(2) Geranyl diphosphate + Isopentenyl diphosphate => trans,trans-Farnesyl diphosphate. Geranyl diphosphate + Isopentenyl diphosphate <=> Diphosphate + trans,trans-Farnesyl diphosphate (R02003, EC 2.5.1.10). Catalysed by geranylgeranyl diphosphate synthase, type II: KM029_09105.
(3) trans,trans-Farnesyl diphosphate + Isopentenyl diphosphate => Geranylgeranyl diphosphate. trans,trans-Farnesyl diphosphate + Isopentenyl diphosphate <=> Diphosphate + Geranylgeranyl diphosphate (R02061, EC 2.5.1.29). Catalysed by geranylgeranyl diphosphate synthase, type II: KM029_09105.

## Further reactions
  Acetyl-CoA <=> Acetoacetyl-CoA. 2 Acetyl-CoA <=> CoA + Acetoacetyl-CoA (R00238, EC 2.3.1.9). Catalysed by acetyl-CoA C-acetyltransferase: KM029_00895.
  (S)-3-Hydroxy-3-methylglutaryl-CoA => (R)-Mevalonate. (R)-Mevalonate + CoA + 2 NADP+ <=> (S)-3-Hydroxy-3-methylglutaryl-CoA + 2 NADPH + 2 H+ (R02082, EC 1.1.1.34). Catalysed by hydroxymethylglutaryl-CoA reductase (NADPH): KM029_00290.
  1-Hydroxy-2-methyl-2-butenyl 4-diphosphate => Dimethylallyl diphosphate. Dimethylallyl diphosphate + 2 Oxidized ferredoxin + H2O <=> 1-Hydroxy-2-methyl-2-butenyl 4-diphosphate + 2 Reduced ferredoxin + 2 H+ (R08210, EC 1.17.7.4). Catalysed by 4-hydroxy-3-methylbut-2-en-1-yl diphosphate reductase: KM029_05510.
  trans,trans-Farnesyl diphosphate => di-trans,poly-cis-Undecaprenyl diphosphate. trans,trans-Farnesyl diphosphate + 8 Isopentenyl diphosphate <=> di-trans,poly-cis-Undecaprenyl diphosphate + 8 Diphosphate (R06447, EC 2.5.1.31). Catalysed by undecaprenyl diphosphate synthase: KM029_05540.
  trans,trans-Farnesyl diphosphate => all-trans-Octaprenyl diphosphate. trans,trans-Farnesyl diphosphate + 5 Isopentenyl diphosphate <=> all-trans-Octaprenyl diphosphate + 5 Diphosphate (R09248, EC 2.5.1.90). Catalysed by octaprenyl-diphosphate synthase: KM029_05330.
  S-Farnesyl protein => Protein C-terminal S-farnesyl-L-cysteine. S-Farnesyl protein + H2O <=> Protein C-terminal S-farnesyl-L-cysteine + Peptide (R09845, EC 3.4.24.84). Catalysed by STE24 endopeptidase: KM029_00040.

## Compounds on the reference map, across all species
Pyruvate; Acetyl-CoA; D-Glyceraldehyde 3-phosphate; Isopentenyl diphosphate; Dimethylallyl diphosphate; Acetoacetyl-CoA; Geranyl diphosphate; Geranylgeranyl diphosphate; (S)-3-Hydroxy-3-methylglutaryl-CoA; (R)-Mevalonate; trans,trans-Farnesyl diphosphate; (R)-5-Phosphomevalonate; (2E,6E)-Farnesol; (R)-5-Diphosphomevalonate; all-trans-Hexaprenyl diphosphate; cis-1,4-Polyisoprene; 2-trans,6-trans-Farnesal; all-trans-Nonaprenyl diphosphate; all-trans-Octaprenyl diphosphate; all-trans-Heptaprenyl diphosphate; Protein C-terminal S-farnesyl-L-cysteine; di-trans,poly-cis-Undecaprenyl diphosphate; Protein C-terminal S-farnesyl-L-cysteine methyl ester; Phytyl diphosphate; ditrans,polycis-Polyprenyl diphosphate; Polyprenol; 2-C-Methyl-D-erythritol 4-phosphate; 4-(Cytidine 5'-diphospho)-2-C-methyl-D-erythritol; 2-Phospho-4-(cytidine 5'-diphospho)-2-C-methyl-D-erythritol; 1-Deoxy-D-xylulose 5-phosphate; 2-C-Methyl-D-erythritol 2,4-cyclodiphosphate; 1-Hydroxy-2-methyl-2-butenyl 4-diphosphate; Isoprene; 2-cis,6-trans-Farnesyl diphosphate; all-trans-Decaprenyl diphosphate; trans,octacis-Decaprenyl diphosphate; Farnesylcysteine; 2-cis,6-cis-Farnesyl diphosphate; tritrans,heptacis-Undecaprenyl diphosphate; trans,polycis-Polyprenyl diphosphate; S-Farnesyl protein; trans,trans-Farnesyl phosphate; Isopentenyl phosphate; (R)-Mevalonate 3-phosphate; (R)-Mevalonate 3,5-bisphosphate; trans-Anhydromevalonate 5-phosphate

## Modules complete in this genome
  C10-C20 isoprenoid biosynthesis, bacteria (M00364)
  C5 isoprenoid biosynthesis, non-mevalonate pathway (M00096)

## Related pathways
  Glycolysis / Gluconeogenesis; Ubiquinone and other terpenoid-quinone biosynthesis; Cysteine and methionine metabolism; Carotenoid biosynthesis
